Pathway: Propanoate metabolism - Brachyistius frenatus (kelp perch)
KEGG pathway bfre00640
Organism: Brachyistius frenatus (kelp perch) (Eukaryotes > Animals > Fishes > other Teleostei)
Genes are placed on KEGG's reference pathway by orthology. The organism may not use every step.
Class: Metabolism > Carbohydrate metabolism

Propanoyl-CoA metabolism, propanoyl-CoA => succinyl-CoA (module M00741, complete in this genome)
1. Propanoyl-CoA => (S)-Methylmalonyl-CoA. ATP + Propanoyl-CoA + HCO3- <=> ADP + Orthophosphate + (S)-Methylmalonyl-CoA (R01859, EC 6.4.1.3). Catalysed by propionyl-CoA carboxylase alpha subunit: pcca (138635204); propionyl-CoA carboxylase beta subunit: pccb (138627944).
2. (S)-Methylmalonyl-CoA <=> (R)-Methylmalonyl-CoA. (R)-Methylmalonyl-CoA <=> (S)-Methylmalonyl-CoA (R02765, EC 5.1.99.1). Catalysed by methylmalonyl-CoA/ethylmalonyl-CoA epimerase: mcee (138620465).
3. (R)-Methylmalonyl-CoA <=> Succinyl-CoA (R00833, EC 5.4.99.2). Catalysed by methylmalonyl-CoA mutase: mmut (138630083).

Malonate semialdehyde pathway, propanoyl-CoA => acetyl-CoA (module M00013, partly present)
1. Propanoyl-CoA <=> Propenoyl-CoA. Electron-transferring flavoprotein + Propanoyl-CoA <=> Reduced electron-transferring flavoprotein + Propenoyl-CoA (R04432, EC 1.3.8.1). Catalysed by butyryl-CoA dehydrogenase: acads (138622310). Alternatively: Propanoyl-CoA + Oxygen <=> Propenoyl-CoA + Hydrogen peroxide (R12356, EC 1.3.3.6). Catalysed by acyl-CoA oxidase: acox1 (138620188), acox3 (138636602).
2. Propenoyl-CoA <=> 3-Hydroxypropionyl-CoA. 3-Hydroxypropionyl-CoA <=> Propenoyl-CoA + H2O (R03045, EC 4.2.1.17). Catalysed by enoyl-CoA hydratase: echs1 (138632372); enoyl-CoA hydratase / 3-hydroxyacyl-CoA dehydrogenase / 3,2-trans-enoyl-CoA isomerase: ehhadh (138620941); enoyl-CoA hydratase / long-chain 3-hydroxyacyl-CoA dehydrogenase: hadhab (138634296).
3. 3-Hydroxypropionyl-CoA => 3-Hydroxypropanoate. 3-Hydroxypropanoate + CoA <=> 3-Hydroxypropionyl-CoA + H2O (R03158, EC 3.1.2.4). Catalysed by 3-hydroxyisobutyryl-CoA hydrolase: hibch (138621051).
4. 3-Hydroxypropanoate <=> 3-Oxopropanoate. Reaction R01608. No gene is listed for this step.
5. 3-Oxopropanoate => Acetyl-CoA. 3-Oxopropanoate + CoA + NAD+ <=> Acetyl-CoA + CO2 + NADH + H+ (R00705, EC 1.2.1.18, 1.2.1.27). Catalysed by malonate-semialdehyde dehydrogenase (acetylating) / methylmalonate-semialdehyde dehydrogenase: 138631316, aldh6a1 (138632751). Alternatively: 3-Oxopropanoate + CoA + NADP+ <=> Acetyl-CoA + CO2 + NADPH + H+ (R00706, EC 1.2.1.18). Catalysed by malonate-semialdehyde dehydrogenase (acetylating) / methylmalonate-semialdehyde dehydrogenase: 138631316, aldh6a1.

Further reactions
- Propanoyl-CoA <=> Propionyladenylate. Propionyladenylate + CoA <=> AMP + Propanoyl-CoA (R00926, EC 6.2.1.1, 6.2.1.17). Catalysed by acetyl-CoA synthetase: 138614298, acss2l (138617455), 138619833, acss2 (138636933); propionyl-CoA synthetase: acss3 (138628168).
- Propionyladenylate <=> Propanoate. ATP + Propanoate <=> Diphosphate + Propionyladenylate (R01354, EC 6.2.1.1, 6.2.1.17). Catalysed by acetyl-CoA synthetase: 138614298, acss2l, 138619833, acss2; propionyl-CoA synthetase: acss3.
- Thiamin diphosphate + 2-Oxobutanoate => 2-(alpha-Hydroxypropyl)thiamine diphosphate. 2-Oxobutanoate + Thiamin diphosphate <=> 2-(alpha-Hydroxypropyl)thiamine diphosphate + CO2 (R10996, EC 1.2.4.4). Catalysed by 2-oxoisovalerate dehydrogenase E1 component subunit alpha: bckdha (138634232); 2-oxoisovalerate dehydrogenase E1 component subunit beta: bckdhb (138622973).
- 2-(alpha-Hydroxypropyl)thiamine diphosphate + Enzyme N6-(lipoyl)lysine <=> Enzyme N6-(S-propyldihydrolipoyl)lysine + Thiamin diphosphate (R10997, EC 1.2.4.4). Catalysed by 2-oxoisovalerate dehydrogenase E1 component subunit alpha: bckdha; 2-oxoisovalerate dehydrogenase E1 component subunit beta: bckdhb.
- Enzyme N6-(S-propyldihydrolipoyl)lysine => Enzyme N6-(dihydrolipoyl)lysine + Propanoyl-CoA. Propanoyl-CoA + Enzyme N6-(dihydrolipoyl)lysine <=> CoA + Enzyme N6-(S-propyldihydrolipoyl)lysine (R10998, EC 2.3.1.168). Catalysed by 2-oxoisovalerate dehydrogenase E2 component (dihydrolipoyl transacylase): 138614971.
- Enzyme N6-(dihydrolipoyl)lysine => Enzyme N6-(lipoyl)lysine. Enzyme N6-(dihydrolipoyl)lysine + NAD+ <=> Enzyme N6-(lipoyl)lysine + NADH + H+ (R07618, EC 1.8.1.4). Catalysed by dihydrolipoyl dehydrogenase: dldh (138630283).
- beta-Alanine <=> 3-Oxopropanoate. beta-Alanine + 2-Oxoglutarate <=> 3-Oxopropanoate + L-Glutamate (R00908, EC 2.6.1.19). Catalysed by 4-aminobutyrate aminotransferase / (S)-3-amino-2-methylpropionate transaminase: abat (138627657).
- Acetyl-CoA => Malonyl-CoA. ATP + Acetyl-CoA + HCO3- <=> ADP + Orthophosphate + Malonyl-CoA (R00742, EC 6.4.1.2). Catalysed by acetyl-CoA carboxylase / biotin carboxylase 2: acacb (138627315); acetyl-CoA carboxylase / biotin carboxylase 1: acaca (138622074).
- Malonyl-CoA => Acetyl-CoA. Malonyl-CoA <=> Acetyl-CoA + CO2 (R00233, EC 4.1.1.9). Catalysed by malonyl-CoA decarboxylase: mlycd (138624810).
- (S)-Methylmalonyl-CoA => Propanoyl-CoA. (S)-Methylmalonyl-CoA <=> Propanoyl-CoA + CO2 (R00923, EC 4.1.1.-). Catalysed by ethylmalonyl-CoA/methylmalonyl-CoA decarboxylase: echdc1 (138617826).
- (S)-Methylmalonate semialdehyde => Propanoyl-CoA. (S)-Methylmalonate semialdehyde + CoA + NAD+ <=> Propanoyl-CoA + CO2 + NADH + H+ (R00935, EC 1.2.1.27). Catalysed by malonate-semialdehyde dehydrogenase (acetylating) / methylmalonate-semialdehyde dehydrogenase: 138631316, aldh6a1.
- Succinate <=> Succinyl-CoA. GTP + Succinate + CoA <=> GDP + Orthophosphate + Succinyl-CoA (R00432, EC 6.2.1.4). Catalysed by succinyl-CoA synthetase beta subunit: suclg2 (138629271), sucla2 (138633716).
- 2-Hydroxybutanoic acid <=> 2-Oxobutanoate. 2-Hydroxybutanoic acid + NAD+ <=> 2-Oxobutanoate + NADH + H+ (R01000, EC 1.1.1.27). Catalysed by L-lactate dehydrogenase: 138614867, ldhbb (138619024), ldha (138622812).

Modules complete in this genome
- Propanoyl-CoA metabolism, propanoyl-CoA => succinyl-CoA (M00741)
